Serine biosynthesis in Thermoclostridium stercorarium sub stercorarium DSM 8532

Genome GCF_000331995.1 (Clostridia); 3 of 4 orthologous groups present.

- SerA, Phosphoglycerate dehydrogenase (COG0111; EC 1.1.1.95): CST_RS05395 (WP_015358833.1, 534 aa), CST_RS08145 (WP_015359398.1, 322 aa)
  (2R)-3-phosphoglycerate + NAD(+) = 3-phosphooxypyruvate + NADH + H(+)
- SerC, Phosphoserine aminotransferase (COG1932; EC 2.6.1.52): CST_RS02370 (WP_015358223.1, 362 aa)
  (1) O-phospho-L-serine + 2-oxoglutarate = 3-phosphooxypyruvate + L-glutamate. (2) 4-(phosphooxy)-L-threonine + 2-oxoglutarate = (R)-3-hydroxy-2-oxo-4-phosphooxybutanoate + L-glutamate
- GlyA, Glycine/serine hydroxymethyltransferase (COG0112; EC 2.1.2.1): CST_RS03595 (WP_015358469.1, 411 aa)
  (6R)-5,10-methylene-5,6,7,8-tetrahydrofolate + glycine + H2O = (6S)-5,6,7,8-tetrahydrofolate + L-serine
Not found in this genome: SerB (COG0560)
